One subsystem of AGORA2 Paeniclostridium sordellii W2922, a genome-scale metabolic model of Paeniclostridium sordellii W2922, version 2.01: 6 reactions and 9 genes.
Reactions are grouped by the subsystem they have in other AGORA2 strains.

reaction | equation | compartment | EC | gene rule | PMID
ATP synthase (four protons for one ATP) | ADP [cytoplasm] + 4 H+ [extracellular] + phosphate [cytoplasm] => ATP [cytoplasm] + H2O [cytoplasm] + 3 H+ [cytoplasm] | several | 3.6.3.14 | Paeniclostridium_sordellii_W2922__.RAST.CDS.1384 and unknown gene and Paeniclostridium_sordellii_W2922__.RAST.CDS.1376 and unknown gene and Paeniclostridium_sordellii_W2922__.RAST.CDS.1382 and unknown gene and Paeniclostridium_sordellii_W2922__.RAST.CDS.1380 and Paeniclostridium_sordellii_W2922__.RAST.CDS.1381 and Paeniclostridium_sordellii_W2922__.RAST.CDS.1383 | -
cytochrome oxidase bd (ubiquinol-8: 2 protons) | 2 H+ [cytoplasm] + 0.5 O2 [cytoplasm] + Ubiquinol-8 [cytoplasm] => H2O [cytoplasm] + 2 H+ [extracellular] + Ubiquinone-8 [cytoplasm] | several | 1.10.3.14 | unknown genes and Paeniclostridium_sordellii_W2922__.RAST.CDS.2363 and unknown genes | -
hydrogen:ferredoxin oxidoreductase | Reduced ferredoxin => Oxidized ferredoxin + Hydrogen | cytoplasm | 1.12.7.2 | - | -
NADH dehydrogenase (menaquinone-8 & 0 protons) | H+ + Menaquinone 8 + NADH => Menaquinol 8 + NAD+ | cytoplasm | 1.6.5.3 | Paeniclostridium_sordellii_W2922__.RAST.CDS.1256 or Paeniclostridium_sordellii_W2922__.RAST.CDS.1946 | -
NADH dehydrogenase (ubiquinone-8 ) | H+ + NADH + Ubiquinone-8 => NAD+ + Ubiquinol-8 | cytoplasm | 1.6.5.3 | Paeniclostridium_sordellii_W2922__.RAST.CDS.1946 or Paeniclostridium_sordellii_W2922__.RAST.CDS.1256 | -
NADH dehydrogenase (demethylmenaquinone-8 & 0 protons) | 2-Demethylmenaquinone 8 + H+ + NADH => 2-Demethylmenaquinol 8 + NAD+ | cytoplasm | 1.6.5.3 | Paeniclostridium_sordellii_W2922__.RAST.CDS.1256 or Paeniclostridium_sordellii_W2922__.RAST.CDS.1946 | -

Subsystem: Respiration